Organism: Photobacterium ganghwense. Proteins placed by automatic annotation (unreviewed entries).

Sub-pathway: glycerone phosphate from L-rhamnose
Step 1 of 3: L-rhamnose isomerase (EC 5.3.1.14). Genes: rhaA (ABT57_16630, A0A0J1H9N5)
  L-rhamnopyranose = L-rhamnulose [RHEA:23160]

Pathway: L-rhamnose degradation (carbohydrate degradation) in Photobacterium ganghwense.
